Pathway: Non-homologous end-joining - Chryseobacterium balustinum
KEGG pathway cbp03450
Organism: Chryseobacterium balustinum (Prokaryotes > Bacteria > Bacteroidota > Chryseobacterium)
Projected from a reference pathway through KEGG orthologs, so not all of it need apply to this organism.
Only part of this genome's gene assignments is listed here.
Class: Genetic Information Processing > Replication and repair

Genes
- ligD (EB354_08915): DNA ligase D [K01971; EC 6.5.1.1]
